Pathway: Serotonergic synapse - Macaca thibetana thibetana (Pere David's macaque)
KEGG pathway mthb04726
Organism: Macaca thibetana thibetana (Pere David's macaque) (Eukaryotes > Animals > Mammals > Primates)
Genes are placed on KEGG's reference pathway by orthology. The organism may not use every step.
Class: Organismal Systems > Nervous system

Serotonin (5-Hydroxytryptamine, 5-HT) is a monoamine neurotransmitter that plays important roles in physiological functions such as learning and memory, emotion, sleep, pain, motor function and endocrine secretion, as well as in pathological states including abnormal mood and cognition. Once released from presynaptic axonal terminals, 5-HT binds to receptors, which have been divided into 7 subfamilies on the basis of conserved structures and signaling mechanisms. These families include the ionotropic 5-HT3 receptors and G-protein-coupled 5-HT receptors, the 5-HT1 (Gi /Go -coupled), 5-HT2(Gq-coupled), 5-HT4/6/7 (Gs-coupled) and 5-HT5 receptors. Presynaptically localized 5-HT1B receptors are thought to be the autoreceptors that suppress excess 5-HT release. 5-HT's actions are terminated by transporter- mediated reuptake into neurons, leading to catabolism by monoamine oxidase.

Interactions and regulation (reference wiring, genes placed by orthology)
Key: -> activation, -| inhibition, => induced expression, =| repressed expression, --- binding, -+- dissociation, ..> indirect effect, -/- lost interaction, ... state change.
Calcium cation -> TRPC1
Serotonin -> HTR2B/HTR2A/HTR2C
HTR2B/HTR2A/HTR2C -> GNAQ
GNAQ -> PLCB3 group (PLCB3, PLCB2, PLCB1, PLCB4)
PLCB3 group -> D-myo-Inositol 1,4,5-trisphosphate
D-myo-Inositol 1,4,5-trisphosphate -> ITPR1/ITPR2/ITPR3
Serotonin -> HTR3B group (HTR3B, HTR3A, HTR3E, 126948417 [HTR3], 126948955 [HTR3]); HTR4/HTR6/HTR7; HTR1F group (HTR1F, HTR1B, HTR1E, HTR1D, HTR1A); HTR5A/126932644 [HTR5]
HTR2B/HTR2A/HTR2C -> CACNA1C group (CACNA1C, CACNA1D, CACNA1F, CACNA1S)
GNAQ -> PLA2G4C group (PLA2G4C, PLA2G4A, PLA2G4D, PLA2G4F, PLA2G4E, PLA2G4B)
HTR5A/126932644 [HTR5] -> GNAI3 group (GNAI3, GNAI2, GNAI1, GNAO1, GNB1, GNB2, GNB3, GNB4, GNB5, GNG2, GNG3, GNG4, GNG5, GNG7, GNG8, GNG10, GNG11, GNG12, GNG14, GNG13, GNGT1, GNGT2, 126935723 [GNG5], 126951422 [GNG5], 126955333 [GNG5])
GNAI3 group -> PLCB3 group; KCNJ3 group (KCNJ3, KCNJ6, KCNJ9, KCNJ5)
GNAI3 group -| CACNA1A/CACNA1B; ADCY5
HTR1F group -> GNAI3 group
HTR4/HTR6/HTR7 -> 126929358 [GNAS]/126929369 [GNAS]
126929358 [GNAS]/126929369 [GNAS] -> ADCY5
Diacylglycerol -> PRKCA/PRKCB/PRKCG
Calcium cation -> PRKCA/PRKCB/PRKCG
PTGS1/PTGS2 -| ADCY5 (indirect effect)
PRKCA/PRKCB/PRKCG -| CASP3
Calcium cation -> HRAS/KRAS/NRAS; DUSP1 (indirect effect)
DUSP1 -| MAPK1/MAPK3 (dephosphorylation)
MAPK1/MAPK3 -> PRKCA/PRKCB/PRKCG
HRAS/KRAS/NRAS -> ARAF/BRAF/RAF1
ARAF/BRAF/RAF1 -> MAP2K1
MAP2K1 -> MAPK1/MAPK3 (phosphorylation)
RAPGEF3 -> 3',5'-Cyclic AMP
3',5'-Cyclic AMP -> PRKACG/PRKACA/PRKACB

Genes
126929358: guanine nucleotide-binding protein G(s) subunit alpha [K04632]
126929369: guanine nucleotide-binding protein G(s) subunit alpha [K04632]
MAPK1 (126929669): mitogen-activated protein kinase 1 [K04371; EC 2.7.11.24]
GNAI3 (126929846): guanine nucleotide-binding protein G(i) subunit alpha [K04630]
ITPR2 (126930046): inositol 1,4,5-triphosphate receptor type 2 [K04959]
RAPGEF3 (126930152): Rap guanine nucleotide exchange factor 3 [K08014]
CACNA1C (126930225): voltage-dependent calcium channel L type alpha-1C [K04850]
GNB3 (126930448): guanine nucleotide-binding protein G(I)/G(S)/G(T) subunit beta-3 [K07825]
NRAS (126930824): GTPase NRas [K07828]
TPH2 (126931259): tryptophan 5-monooxygenase [K00502; EC 1.14.16.4]
KRAS (126931572): GTPase KRas [K07827]
HTR2B (126932372): 5-hydroxytryptamine receptor 2 [K04157]
126932644: 5-hydroxytryptamine receptor 5 [K04161]
KCNJ3 (126932833): potassium inwardly-rectifying channel subfamily J member 3 [K04997]
TPH1 (126934661): tryptophan 5-monooxygenase [K00502; EC 1.14.16.4]
KCNJ5 (126934965): potassium inwardly-rectifying channel subfamily J member 5 [K04999]
GNG3 (126935530): guanine nucleotide-binding protein G(I)/G(S)/G(O) subunit gamma-3 [K04540]
PLCB3 (126935554): 1-phosphatidylinositol 4,5-bisphosphate phosphodiesterase beta-3 [K05858; EC 3.1.4.11]
126935723: guanine nucleotide-binding protein G(I)/G(S)/G(O) subunit gamma-5 [K04542]
KCNJ9 (126935820): potassium inwardly-rectifying channel subfamily J member 9 [K05002]
HRAS (126935869): GTPase HRas isoform X1 [K02833]
HTR3B (126935924): 5-hydroxytryptamine receptor 3 [K04819]
HTR3A (126935933): 5-hydroxytryptamine receptor 3 [K04819]
CACNA1B (126936874): voltage-dependent calcium channel N type alpha-1B [K04849]
PTGS1 (126937165): prostaglandin-endoperoxide synthase 1 [K00509; EC 1.14.99.1]
GNAQ (126937577): guanine nucleotide-binding protein G(q) subunit alpha [K04634]
PRKACG (126937647): cAMP-dependent protein kinase catalytic subunit gamma [K04345; EC 2.7.11.11]
GNG10 (126937751): guanine nucleotide-binding protein G(I)/G(S)/G(O) subunit gamma-10 [K04545]
PRKCA (126938340): protein kinase C alpha type isoform X1 [K02677; EC 2.7.11.13]
SLC6A4 (126938775): sodium-dependent serotonin transporter [K05037]
GNG12 (126939573): guanine nucleotide-binding protein G(I)/G(S)/G(O) subunit gamma-12 [K04347]
CACNA1S (126939641): voltage-dependent calcium channel L type alpha-1S [K04857]
ALOX12B (126939683): arachidonate 12-lipoxygenase (R-type) [K08021; EC 1.13.11.-]
ALOX15 (126939685): arachidonate 15-lipoxygenase [K00460; EC 1.13.11.33]
126939687: arachidonate 12-lipoxygenase [K00458; EC 1.13.11.31]
ALOX12 (126939829): arachidonate 12-lipoxygenase [K00458; EC 1.13.11.31]
GNGT2 (126939894): guanine nucleotide-binding protein G(I)/G(S)/G(O) subunit gamma-T2 [K04549]
HTR2A (126940435): 5-hydroxytryptamine receptor 2 [K04157]
PRKACA (126942437): cAMP-dependent protein kinase catalytic subunit alpha isoform X1 [K04345; EC 2.7.11.11]
CACNA1A (126942455): voltage-dependent calcium channel P/Q type alpha-1A [K04344]
GNG4 (126942604): guanine nucleotide-binding protein G(I)/G(S)/G(O) subunit gamma-4 [K04541]
GNG14 (126942836): guanine nucleotide-binding protein G(I)/G(S)/G(O) subunit gamma-12 [K04347]
GNG7 (126942881): guanine nucleotide-binding protein G(I)/G(S)/G(O) subunit gamma-7 [K04543]
PRKCG (126943319): classical protein kinase C gamma type [K19663; EC 2.7.11.13]
PLA2G4C (126943448): cytosolic phospholipase A2 [K16342; EC 3.1.1.4]
GNG8 (126943523): guanine nucleotide-binding protein G(I)/G(S)/G(O) subunit gamma-8 [K04544]
GNAO1 (126943869): guanine nucleotide-binding protein G(o) subunit alpha [K04534]
PRKCB (126944386): classical protein kinase C beta type [K19662; EC 2.7.11.13]
MAPK3 (126944456): mitogen-activated protein kinase 3 isoform X1 [K04371; EC 2.7.11.24]
GNG13 (126944893): guanine nucleotide-binding protein G(I)/G(S)/G(O) subunit gamma-13 [K04547]
HTR2C (126945525): 5-hydroxytryptamine receptor 2 [K04157]
CACNA1F (126945535): voltage-dependent calcium channel L type alpha-1F [K04853]
126945545: monoamine oxidase [K00274; EC 1.4.3.4]
ARAF (126945567): A-Raf proto-oncogene serine/threonine-protein kinase [K08845; EC 2.7.11.1]
MAOB (126945577): monoamine oxidase [K00274; EC 1.4.3.4]
TRPC1 (126947476): transient receptor potential cation channel subfamily C member 1 [K04964]
GNB4 (126947562): guanine nucleotide-binding protein subunit beta-4 [K04538]
ITPR1 (126947659): inositol 1,4,5-trisphosphate receptor type 1 isoform X1 [K04958]
HTR1F (126947894): 5-hydroxytryptamine receptor 1 [K04153]
HTR3E (126948414): 5-hydroxytryptamine receptor 3 [K04819]
126948417: 5-hydroxytryptamine receptor 3 [K04819]
GNAI2 (126948709): guanine nucleotide-binding protein G(i) subunit alpha [K04630]
CACNA1D (126948779): voltage-dependent calcium channel L type alpha-1D [K04851]
126948955: 5-hydroxytryptamine receptor 3 [K04819]
RAF1 (126949054): RAF proto-oncogene serine/threonine-protein kinase [K04366; EC 2.7.11.1]
ADCY5 (126949094): adenylate cyclase 5 [K08045; EC 4.6.1.1]
BRAF (126949633): B-Raf proto-oncogene serine/threonine-protein kinase [K04365; EC 2.7.11.1]
GNAI1 (126949885): guanine nucleotide-binding protein G(i) subunit alpha [K04630]
GNGT1 (126949942): guanine nucleotide-binding protein G(T) subunit gamma-T1 [K04548]
GNG11 (126949943): guanine nucleotide-binding protein G(I)/G(S)/G(O) subunit gamma-11 [K04546]
PLA2G4A (126950100): cytosolic phospholipase A2 [K16342; EC 3.1.1.4]
PTGS2 (126950108): prostaglandin-endoperoxide synthase 2 [K11987; EC 1.14.99.1]
GNB2 (126950415): guanine nucleotide-binding protein G(I)/G(S)/G(T) subunit beta-2 [K04537]
KCNJ6 (126950710): potassium inwardly-rectifying channel subfamily J member 6 [K05000]
APP (126950748): amyloid-beta precursor protein isoform X1 [K04520]
HTR5A (126950997): 5-hydroxytryptamine receptor 5 [K04161]
KCND2 (126951183): potassium voltage-gated channel Shal-related subfamily D member 2 [K04892]
126951422: guanine nucleotide-binding protein G(I)/G(S)/G(O) subunit gamma-5 [K04542]
DDC (126951474): aromatic-L-amino-acid/L-tryptophan decarboxylase [K01593; EC 4.1.1.28, 4.1.1.105]
GNB1 (126952008): guanine nucleotide-binding protein G(I)/G(S)/G(T) subunit beta-1 [K04536]
HTR1B (126952078): 5-hydroxytryptamine receptor 1 [K04153]
ITPR3 (126952707): inositol 1,4,5-trisphosphate receptor type 3 [K04960]
HTR1E (126953754): 5-hydroxytryptamine receptor 1 [K04153]
CASP3 (126954341): caspase-3 [K02187; EC 3.4.22.56]
GABRB1 (126955245): gamma-aminobutyric acid receptor subunit beta [K05181]
126955333: guanine nucleotide-binding protein G(I)/G(S)/G(O) subunit gamma-5 [K04542]
HTR1D (126955415): 5-hydroxytryptamine receptor 1 [K04153]
KCNN2 (126956223): potassium intermediate/small conductance calcium-activated channel subfamily N member 2 [K04943]
DUSP1 (126956345): dual specificity protein phosphatase 1 [K21278; EC 3.1.3.16, 3.1.3.48]
HTR1A (126956650): 5-hydroxytryptamine receptor 1 [K04153]
HTR6 (126956782): 5-hydroxytryptamine receptor 6 [K04162]
HTR4 (126956785): 5-hydroxytryptamine receptor 4 [K04160]
GABRB2 (126957211): gamma-aminobutyric acid receptor subunit beta [K05181]
MAP2K1 (126957976): mitogen-activated protein kinase kinase 1 [K04368; EC 2.7.12.2]
GABRB3 (126958067): gamma-aminobutyric acid receptor subunit beta [K05181]
GNG2 (126958548): guanine nucleotide-binding protein G(I)/G(S)/G(O) subunit gamma-2 [K07826]
GNB5 (126959042): guanine nucleotide-binding protein subunit beta-5 [K04539]
PLA2G4D (126959281): cytosolic phospholipase A2 [K16342; EC 3.1.1.4]
PLCB2 (126959796): 1-phosphatidylinositol 4,5-bisphosphate phosphodiesterase beta-2 isoform X1 [K05858; EC 3.1.4.11]
PLA2G4F (126959808): cytosolic phospholipase A2 [K16342; EC 3.1.1.4]
PLA2G4E (126959810): cytosolic phospholipase A2 [K16342; EC 3.1.1.4]
PLA2G4B (126959812): cytosolic phospholipase A2 [K16342; EC 3.1.1.4]
126961403: cytochrome P450 family 4 subfamily X [K07428; EC 1.14.14.1]
SLC18A1 (126961455): LOW QUALITY PROTEIN: chromaffin granule amine transporter [K08155]
126962028: cytochrome P450 family 2 subfamily C9 [K17719; EC 1.14.14.51, 1.14.14.52, 1.14.14.53, 1.14.14.-]
126962030: cytochrome P450 family 2 subfamily C8 [K17718; EC 1.14.14.1]
126962032: cytochrome P450 family 2 subfamily C9 [K17719; EC 1.14.14.51, 1.14.14.52, 1.14.14.53, 1.14.14.-]
126962034: cytochrome P450 family 2 subfamily C18 [K17720; EC 1.14.14.1]
126962035: cytochrome P450 family 2 subfamily C [K07413; EC 1.14.14.1]
126962036: cytochrome P450 family 2 subfamily C [K07413; EC 1.14.14.1]
126962037: cytochrome P450 family 2 subfamily C8 [K17718; EC 1.14.14.1]
126962041: cytochrome P450 family 2 subfamily C18 [K17720; EC 1.14.14.1]
SLC18A2 (126962692): synaptic vesicular amine transporter [K08155]
126962785: cytochrome P450 family 2 subfamily J [K07418; EC 1.14.14.1, 1.14.14.73, 1.14.14.74, 1.14.14.75]
ALOX5 (126963209): arachidonate 5-lipoxygenase [K00461; EC 1.13.11.34]
HTR7 (126963417): 5-hydroxytryptamine receptor 7 [K04163]
PRKACB (126963591): cAMP-dependent protein kinase catalytic subunit beta isoform X1 [K04345; EC 2.7.11.11]
126963595: cytochrome P450 family 2 subfamily D6 [K17712; EC 1.14.14.1]
126963596: cytochrome P450 family 2 subfamily D6 [K17712; EC 1.14.14.1]
GNG5 (126963646): guanine nucleotide-binding protein G(I)/G(S)/G(O) subunit gamma-5 [K04542]
PLCB1 (126964414): 1-phosphatidylinositol 4,5-bisphosphate phosphodiesterase beta-1 isoform X1 [K05858; EC 3.1.4.11]
PLCB4 (126964415): 1-phosphatidylinositol 4,5-bisphosphate phosphodiesterase beta-4 isoform X1 [K05858; EC 3.1.4.11]

Compounds on the reference map, across all species
Calcium cation; L-Tryptophan; Diacylglycerol; Arachidonate; Potassium cation; Prostaglandin H2; 3',5'-Cyclic AMP; Prostaglandin E2; Prostaglandin F2alpha; 5-Hydroxy-L-tryptophan; Prostaglandin D2; Serotonin; Leukotriene A4; D-myo-Inositol 1,4,5-trisphosphate; Sodium cation; Leukotriene B4; Leukotriene C4; Thromboxane A2; 8(R)-HPETE; 5(S)-HPETE; 5-Hydroxyindoleacetate; Prostaglandin A2; Prostaglandin B2; Prostaglandin C2; Prostaglandin G2; Prostaglandin J2; Thromboxane B2; 11-Dehydro-thromboxane B2; 12(S)-HPETE; 15(S)-HPETE; 5,6-EET; 8,9-EET; 11,12-EET; 14,15-EET; 5,6-DHET; 8,9-DHET; 11,12-DHET; 14,15-DHET; 12(R)-HPETE; 11(R)-HPETE; 9(S)-HPETE; 8(S)-HPETE

Related pathways
Tryptophan metabolism; Arachidonic acid metabolism; Calcium signaling pathway; Synaptic vesicle cycle; Bile secretion
